Organism: Petunia axillaris
Source: MapMan bin assignment (PLAZA 5.0)

Genes assigned to this bin (1):
- Peaxi162Scf01011g00215

MapMan bin: Photosynthesis > photophosphorylation > photosystem II > photosynthetic acclimation > non-photochemical quenching (NPQ) > qE/qZ-type quenching > xanthophyll cycle > violaxanthin de-epoxidase (VDE)
Identifier: 1.1.1.5.3.1.2.1
Parent bin: Photosynthesis > photophosphorylation > photosystem II > photosynthetic acclimation > non-photochemical quenching (NPQ) > qE/qZ-type quenching > xanthophyll cycle
